L-rhamnose metabolism in Pseudoxanthobacter soli DSM 19599

Class: Carbohydrate metabolism. Proteins placed by automatic annotation (unreviewed entries).

Member: L-rhamnose mutarotase (EC 5.1.3.32). Genes: rhaM (SAMN02745172_02713, A0A1M7ZMM2)
  alpha-L-rhamnose = beta-L-rhamnose [RHEA:25584]
